A KEGG organism pathway
Organism: Lucilia cuprina (Australian sheep blowfly) (Eukaryotes > Animals > Insects > Diptera)
Genes are placed on KEGG's reference pathway by orthology. The organism may not use every step.
Only part of this genome's gene assignments is listed here.

Reaction sequence 1
1. C22970 => C22971. C22970 + H2O <=> C22971 + Hexadecanoic acid (R13398, EC 3.-.-.-). Catalysed by GPI inositol-deacylase: 111681046.
2. C22971 => C22963. C22971 + H2O <=> C22963 + Ethanolamine phosphate (R13399, EC 3.1.-.-). Catalysed by ethanolamine phosphate phosphodiesterase: PGAP5 (111686979).
3. C22963 => C22964. C22963 + H2O <=> C22964 + Unsaturated fatty acid (R13394, EC 3.1.1.-). Catalysed by post-GPI attachment to proteins factor 3: PGAP3 (111679211).
4. C22964 => C22965. C22964 + Stearoyl-CoA <=> C22965 + CoA (R13396, EC 2.3.1.-). Catalysed by post-GPI attachment to proteins factor 2: 111677177, 111685377.

Reaction sequence 2
1. 1-Phosphatidyl-D-myo-inositol => (GlcNAc)1 (Ino-P)1. UDP-N-acetyl-D-glucosamine + 1-Phosphatidyl-D-myo-inositol <=> UDP + G00143 (R05916, EC 2.4.1.198). Catalysed by phosphatidylinositol N-acetylglucosaminyltransferase subunit A: PIG-A (111684200); phosphatidylinositol N-acetylglucosaminyltransferase subunit H: PIG-H (111689966); phosphatidylinositol N-acetylglucosaminyltransferase subunit C: PIG-C (111677634); phosphatidylinositol N-acetylglucosaminyltransferase subunit Q: PIG-Q (111681649); phosphatidylinositol N-acetylglucosaminyltransferase subunit P: PIG-P (111690299); dolichol phosphate-mannose biosynthesis regulatory protein: Dpm2 (111676590).
2. (GlcNAc)1 (Ino-P)1 => (GlcN)1 (Ino-P)1. G00143 + H2O <=> G00144 + Acetate (R05917, EC 3.5.1.89). Catalysed by N-acetylglucosaminylphosphatidylinositol deacetylase: PIG-L (111684101).
3. (GlcN)1 (Ino-P)1 => (GlcN)1 (Ino(acyl)-P)1. G00144 + Palmitoyl-CoA <=> G00145 + CoA (R05918, EC 2.3.-.-). Catalysed by glucosaminylphosphatidylinositol acyltransferase: 111681079.
4. (GlcN)1 (Ino(acyl)-P)1 => (GlcN)1 (Ino(acyl)-P)1 (Man)1. Dolichyl phosphate D-mannose + G00145 <=> Dolichyl phosphate + G00146 (R05919, EC 2.4.1.-). Catalysed by GPI mannosyltransferase 1 subunit M: PIG-M (111679588); GPI mannosyltransferase 1 subunit X: PIG-X (111678570).
5. (GlcN)1 (Ino(acyl)-P)1 (Man)1 <=> (GlcN)1 (Ino(acyl)-P)1 (Man)2. G00146 + Dolichyl phosphate D-mannose <=> G13128 + Dolichyl phosphate (R12350, EC 2.4.1.-). Catalysed by GPI mannosyltransferase 2: PIG-V (111683215).
6. (GlcN)1 (Ino(acyl)-P)1 (Man)2 <=> (GlcN)1 (Ino(acyl)-P)1 (Man)2 (EtN)1 (P)1. G13128 + Phosphatidylethanolamine <=> G00148 + 1,2-Diacyl-sn-glycerol (R12351, EC 2.7.-.-). Catalysed by GPI ethanolamine phosphate transferase 1: PIG-N (111678134).
7. (GlcN)1 (Ino(acyl)-P)1 (Man)2 (EtN)1 (P)1 => (GlcN)1 (Ino(acyl)-P)1 (Man)3 (EtN)1 (P)1. Dolichyl phosphate D-mannose + G00148 <=> Dolichyl phosphate + G00149 (R05922, EC 2.4.1.-). Catalysed by GPI mannosyltransferase 3: PIG-B (111683487).
8. (GlcN)1 (Ino(acyl)-P)1 (Man)3 (EtN)1 (P)1 => (GlcN)1 (Ino(acyl)-P)1 (Man)3 (EtN)2 (P)2. Phosphatidylethanolamine + G00149 <=> 1,2-Diacyl-sn-glycerol + G13044 (R08107, EC 2.7.-.-). Catalysed by GPI ethanolamine phosphate transferase 2/3 subunit F: PIG-F (111676630); GPI ethanolamine phosphate transferase 3 subunit O: PIG-O (111675350).
9. (GlcN)1 (Ino(acyl)-P)1 (Man)3 (EtN)2 (P)2 => (GlcN)1 (Ino(acyl)-P)1 (Man)3 (EtN)3 (P)3. Phosphatidylethanolamine + G13044 <=> 1,2-Diacyl-sn-glycerol + G13152 (R12702, EC 2.7.-.-). Catalysed by GPI ethanolamine phosphate transferase 2/3 subunit F: PIG-F; ethanolamine phosphate transferase 2 subunit G: PIG-G (111690308).

Further reactions
- Dolichyl phosphate D-mannose + (GlcN)1 (Ino(acyl)-P)1 (Man)3 (EtN)1 (P)1 => (GlcN)1 (Ino(acyl)-P)1 (Man)4 (EtN)1 (P)1. Dolichyl phosphate D-mannose + G00149 <=> Dolichyl phosphate + G00140 (R07129, EC 2.4.1.-). Catalysed by GPI mannosyltransferase 4: PIG-Z (111684372).
- (GlcN)1 (Ino(acyl)-P)1 (Man)4 (EtN)1 (P)1 + Phosphatidylethanolamine => (GlcN)1 (Ino(acyl)-P)1 (Man)4 (EtN)2 (P)2. Phosphatidylethanolamine + G00140 <=> 1,2-Diacyl-sn-glycerol + G00141 (R05923, EC 2.7.-.-). Catalysed by GPI ethanolamine phosphate transferase 2/3 subunit F: PIG-F; GPI ethanolamine phosphate transferase 3 subunit O: PIG-O.
- (GlcN)1 (Ino(acyl)-P)1 (Man)4 (EtN)2 (P)2 + Phosphatidylethanolamine => (GlcN)1 (Ino(acyl)-P)1 (Man)4 (EtN)3 (P)3. Phosphatidylethanolamine + G00141 <=> 1,2-Diacyl-sn-glycerol + G00151 (R05924, EC 2.7.-.-). Catalysed by GPI ethanolamine phosphate transferase 2/3 subunit F: PIG-F; ethanolamine phosphate transferase 2 subunit G: PIG-G.
- C22972 => Hexadecanoic acid + C22966. C22972 + H2O <=> C22966 + Hexadecanoic acid (R12687, EC 3.-.-.-). Catalysed by GPI inositol-deacylase: 111681046.
- C22966 => C22967. C22966 + H2O <=> C22967 + Unsaturated fatty acid (R13395, EC 3.1.1.-). Catalysed by post-GPI attachment to proteins factor 3: PGAP3.

Other genes on the map
- GAA1 (111680507): GPI-anchor transamidase subunit GAA1 [K05289]
- PIG-K (111682680): GPI-anchor transamidase subunit K [K05290]
- PIG-T (111681640): GPI-anchor transamidase subunit T [K05292]
- PIG-U (111682237): GPI-anchor transamidase subunit U [K05293]

The pathway described above: Glycosylphosphatidylinositol (GPI)-anchor biosynthesis - Lucilia cuprina (Australian sheep blowfly)
KEGG pathway lcq00563
Class: Metabolism > Glycan biosynthesis and metabolism

Modules complete in this genome
- GPI-anchor remodeling (M00983)
